Organism: Actinoplanes xinjiangensis. Proteins placed by automatic annotation (unreviewed entries).

Sub-pathway: UDP-alpha-D-glucuronate from UDP-alpha-D-glucose
Step 1 of 1: UDP-glucose 6-dehydrogenase (EC 1.1.1.22). Genes: BC793_114103 (A0A316F9F7)
  UDP-alpha-D-glucose + 2 NAD(+) + H2O = UDP-alpha-D-glucuronate + 2 NADH + 3 H(+) [RHEA:23596]

Pathway: UDP-alpha-D-glucuronate biosynthesis (nucleotide-sugar biosynthesis) in Actinoplanes xinjiangensis.
